MapMan bin: Cellular respiration > oxidative phosphorylation > ATP synthase complex
Species: Zostera marina
Database: MapMan bin assignment (PLAZA 5.0)
Identifier: 2.4.6
Parent bin: Cellular respiration > oxidative phosphorylation
Child terms with annotated genes: Cellular respiration > oxidative phosphorylation > ATP synthase complex > membrane MF0 subcomplex (10); Cellular respiration > oxidative phosphorylation > ATP synthase complex > peripheral MF1 subcomplex (7); Cellular respiration > oxidative phosphorylation > ATP synthase complex > assembly (3)

Cellular respiration > oxidative phosphorylation > ATP synthase complex > membrane MF0 subcomplex (10):
- Zosma01g16530
- Zosma01g22760
- Zosma04g09060
- Zosma06g08770
- Zosma06g25090
- Zosma1407g00020
- Zosma52g00070
- Zosma52g00290
- Zosma838g00120
- Zosma848g00140

Cellular respiration > oxidative phosphorylation > ATP synthase complex > peripheral MF1 subcomplex (7):
- Zosma03g01490
- Zosma03g05330
- Zosma01g26160
- Zosma02g23540
- Zosma02g14750
- Zosma02g15470
- Zosma06g03320

Cellular respiration > oxidative phosphorylation > ATP synthase complex > assembly (3):
Zosma05g06170, Zosma06g09710, Zosma04g17090
